Pathway: Glycine, serine and threonine metabolism - Thermotoga petrophila RKU-10
KEGG pathway tnp00260
Organism: Thermotoga petrophila RKU-10 (Prokaryotes > Bacteria > Thermotogota > Thermotoga)
Genes are placed on KEGG's reference pathway by orthology. The organism may not use every step.
Class: Metabolism > Amino acid metabolism

Serine is derived from 3-phospho-D-glycerate, an intermediate of glycolysis, and glycine is derived from serine. Threonine is an essential amino acid, which animals cannot synthesize. In bacteria and plants, threonine is derived from aspartate.

Threonine biosynthesis, aspartate => homoserine => threonine (module M00018, complete in this genome):
Step 1: L-Aspartate => 4-Phospho-L-aspartate. ATP + L-Aspartate <=> ADP + 4-Phospho-L-aspartate (R00480, EC 2.7.2.4). Catalysed by aspartate kinase: Tnap_1291; bifunctional aspartokinase / homoserine dehydrogenase 1: Tnap_0327.
Step 2: 4-Phospho-L-aspartate => L-Aspartate 4-semialdehyde. L-Aspartate 4-semialdehyde + Orthophosphate + NADP+ <=> 4-Phospho-L-aspartate + NADPH + H+ (R02291, EC 1.2.1.11). Catalysed by aspartate-semialdehyde dehydrogenase: Tnap_1286.
Step 3: L-Aspartate 4-semialdehyde <=> L-Homoserine. L-Homoserine + NAD+ <=> L-Aspartate 4-semialdehyde + NADH + H+ (R01773, EC 1.1.1.3). Catalysed by bifunctional aspartokinase / homoserine dehydrogenase 1: Tnap_0327. Alternatively: L-Homoserine + NADP+ <=> L-Aspartate 4-semialdehyde + NADPH + H+ (R01775, EC 1.1.1.3). Catalysed by bifunctional aspartokinase / homoserine dehydrogenase 1: Tnap_0327.
Step 4: L-Homoserine => O-Phospho-L-homoserine. ATP + L-Homoserine <=> ADP + O-Phospho-L-homoserine (R01771, EC 2.7.1.39). Catalysed by homoserine kinase: Tnap_0325.
Step 5: O-Phospho-L-homoserine => L-Threonine. O-Phospho-L-homoserine + H2O <=> L-Threonine + Orthophosphate (R01466, EC 4.2.3.1). Catalysed by threonine synthase: Tnap_0326.

Glycine cleavage system (module M00621, complete in this genome):
Step 1: Glycine + Lipoylprotein <=> [Protein]-S8-aminomethyldihydrolipoyllysine + CO2 (R03425, EC 1.4.4.2). Catalysed by glycine cleavage system P protein (glycine dehydrogenase) subunit 1: Tnap_0843; glycine cleavage system P protein (glycine dehydrogenase) subunit 2: Tnap_0844.
Step 2: [Protein]-S8-aminomethyldihydrolipoyllysine + Tetrahydrofolate <=> Dihydrolipoylprotein + 5,10-Methylenetetrahydrofolate + Ammonia (R04125, EC 2.1.2.10). Catalysed by glycine cleavage system T protein (aminomethyltransferase): Tnap_0841.
Step 3: Dihydrolipoylprotein => Lipoylprotein. Dihydrolipoylprotein + NAD+ <=> Lipoylprotein + NADH + H+ (R03815, EC 1.8.1.4). Catalysed by dihydrolipoyl dehydrogenase: Tnap_0180.
Step 4: From the substrate of step 2: Glycine + Tetrahydrofolate => Ammonia + 5,10-Methylenetetrahydrofolate. Glycine + Tetrahydrofolate + NAD+ <=> 5,10-Methylenetetrahydrofolate + Ammonia + CO2 + NADH + H+ (R01221, EC 1.4.1.27). Catalysed by glycine cleavage system P protein (glycine dehydrogenase) subunit 1: Tnap_0843; glycine cleavage system P protein (glycine dehydrogenase) subunit 2: Tnap_0844; dihydrolipoyl dehydrogenase: Tnap_0180; glycine cleavage system T protein (aminomethyltransferase): Tnap_0841; glycine cleavage system H protein: Tnap_0842.

Serine biosynthesis, glycerate-3P => serine (module M00020, partly present):
Step 1: 3-Phospho-D-glycerate <=> 3-Phosphonooxypyruvate. 3-Phospho-D-glycerate + NAD+ <=> 3-Phosphonooxypyruvate + NADH + H+ (R01513, EC 1.1.1.95). Catalysed by D-3-phosphoglycerate dehydrogenase / 2-oxoglutarate reductase: Tnap_0963.
Step 2: 3-Phosphonooxypyruvate <=> O-Phospho-L-serine. Reaction R04173. No gene is listed for this step.
Step 3: O-Phospho-L-serine => L-Serine. O-Phospho-L-serine + H2O <=> L-Serine + Orthophosphate (R00582, EC 3.1.3.3). Catalysed by phosphoserine phosphatase: Tnap_1429.

Further reactions:
- Glycine <=> L-Serine. 5,10-Methylenetetrahydrofolate + Glycine + H2O <=> Tetrahydrofolate + L-Serine (R00945, EC 2.1.2.1). Catalysed by glycine hydroxymethyltransferase: Tnap_0518.
- L-Serine => Pyruvate. L-Serine <=> Pyruvate + Ammonia (R00220, EC 4.3.1.19). Catalysed by threonine dehydratase: Tnap_0991.
- L-Threonine <=> Glycine. L-Threonine <=> Glycine + Acetaldehyde (R00751, EC 4.1.2.48). Catalysed by threonine aldolase: Tnap_1063.
- Glycine <=> L-Allothreonine. L-Allothreonine <=> Glycine + Acetaldehyde (R06171, EC 4.1.2.48). Catalysed by threonine aldolase: Tnap_1063.
- L-Threonine => 2-Oxobutanoate. L-Threonine <=> 2-Oxobutanoate + Ammonia (R00996, EC 4.3.1.19). Catalysed by threonine dehydratase: Tnap_0991.
- L-Serine <=> Hydroxypyruvate. L-Serine + Pyruvate <=> Hydroxypyruvate + L-Alanine (R00585, EC 2.6.1.51). Catalysed by serine---pyruvate transaminase: Tnap_1403.
- L-Serine => L-Tryptophan. L-Serine + Indoleglycerol phosphate <=> L-Tryptophan + D-Glyceraldehyde 3-phosphate + H2O (R02722, EC 4.2.1.20). Catalysed by tryptophan synthase alpha chain: Tnap_0767; tryptophan synthase beta chain: Tnap_0768; tryptophan synthase beta chain: Tnap_0319.
- D-Glycerate <=> Hydroxypyruvate. D-Glycerate + NAD+ <=> Hydroxypyruvate + NADH + H+ (R01388, EC 1.1.1.81). Catalysed by hydroxypyruvate reductase: Tnap_1402.
- D-Glycerate <=> Hydroxypyruvate. D-Glycerate + NADP+ <=> Hydroxypyruvate + NADPH + H+ (R01392, EC 1.1.1.81). Catalysed by hydroxypyruvate reductase: Tnap_1402.
- D-Glycerate => 2-Phospho-D-glycerate. D-Glycerate + ATP <=> 2-Phospho-D-glycerate + ADP (R08572, EC 2.7.1.165). Catalysed by glycerate 2-kinase: Tnap_1223.
- 2-Phospho-D-glycerate <=> 3-Phospho-D-glycerate (R01518, EC 5.4.2.12). Catalysed by 2,3-bisphosphoglycerate-independent phosphoglycerate mutase: Tnap_1040.

Modules complete in this genome:
- Threonine biosynthesis, aspartate => homoserine => threonine (M00018)
- Glycine cleavage system (M00621)
